LPS core biosynthesis in Oxalicibacterium faecigallinarum

Class: Bacterial outer membrane biogenesis. Proteins placed by automatic annotation (unreviewed entries).

Member: lipid IVA 3-deoxy-D-manno-octulosonic acid transferase (EC 2.4.99.12). Genes: kdtA (GCM10008066_23300, A0A8J3F1Z7)
  lipid IVA (E. coli) + CMP-3-deoxy-beta-D-manno-octulosonate = alpha-Kdo-(2->6)-lipid IVA (E. coli) + CMP + H(+) [RHEA:28066]
